A KEGG organism pathway
Organism: Neisseria zoodegmatis (Prokaryotes > Bacteria > Betaproteobacteria > Neisseria)
Projected from a reference pathway through KEGG orthologs, so not all of it need apply to this organism.

## Reactions
L-Aspartate => beta-Alanine. L-Aspartate <=> beta-Alanine + CO2 (R00489, EC 4.1.1.11). Catalysed by aspartate 1-decarboxylase: panD (SAMEA4504057_0952).
3-Aminopropanal => beta-Alanine. 3-Aminopropanal + NAD+ + H2O <=> beta-Alanine + NADH + H+ (R00904, EC 1.2.1.3). Catalysed by aldehyde dehydrogenase (NAD+): aldA_3 (SAMEA4504057_1557).
Spermidine => 1,3-Diaminopropane + 4-Aminobutyraldehyde. Spermidine + Oxygen + H2O <=> 1,3-Diaminopropane + 4-Aminobutyraldehyde + Hydrogen peroxide (R01914, EC 1.5.99.6). Catalysed by spermidine dehydrogenase: SAMEA4504057_0868.
4-Aminobutyraldehyde => 4-Aminobutanoate. 4-Aminobutyraldehyde + NAD+ + H2O <=> 4-Aminobutanoate + NADH + H+ (R02549, EC 1.2.1.3). Catalysed by aldehyde dehydrogenase (NAD+): aldA_3.

This pathway is beta-Alanine metabolism - Neisseria zoodegmatis.
KEGG pathway nzo00410
Class: Metabolism > Metabolism of other amino acids
